Organism: Polaribacter filamentus. Proteins placed by automatic annotation (unreviewed entries).

Sub-pathway: L-threonine from L-aspartate
Step 1 of 5: aspartate kinase (EC 2.7.2.4). Genes: BST83_17910 (A0A2S7KKR8)
  L-aspartate + ATP = 4-phospho-L-aspartate + ADP [RHEA:23776]
Step 1 of 5: aspartate kinase (EC 2.7.2.4); homoserine dehydrogenase (EC 1.1.1.3). Genes: BST83_17990 (A0A2S7KKR1), BST83_00405 (A0A2S7L2B3)
  L-aspartate + ATP = 4-phospho-L-aspartate + ADP [RHEA:23776]
  L-homoserine + NAD(+) = L-aspartate 4-semialdehyde + NADH + H(+) [RHEA:15757]
  L-homoserine + NADP(+) = L-aspartate 4-semialdehyde + NADPH + H(+) [RHEA:15761]
Step 2 of 5: aspartate-semialdehyde dehydrogenase (EC 1.2.1.11). Genes: asd (BST83_15080, A0A2S7L0A1)
  L-aspartate 4-semialdehyde + phosphate + NADP(+) = 4-phospho-L-aspartate + NADPH + H(+) [RHEA:24284]
Step 5 of 5: threonine synthase (EC 4.2.3.1). Genes: BST83_17980 (A0A2S7KKS4)
  O-phospho-L-homoserine + H2O = L-threonine + phosphate [RHEA:10840]

Pathway: L-threonine biosynthesis (amino-acid biosynthesis) in Polaribacter filamentus.
